MapMan bin: Vesicle trafficking > post-Golgi trafficking > coat protein recruiting > ARF-GTPase activation > class III ARF-GAP protein
Species: Ananas comosus
Database: MapMan bin assignment (PLAZA 5.0)
Identifier: 22.3.2.3.3
Parent bin: Vesicle trafficking > post-Golgi trafficking > coat protein recruiting > ARF-GTPase activation

Genes assigned to this bin (3):
- Aco023137
- LOC109712084 (ADP-ribosylation factor GTPase-activating protein AGD12-like)
- Aco023136
